Histidine metabolism - Erwinia pyrifoliae DSM 12163
KEGG pathway epr00340
Organism: Erwinia pyrifoliae DSM 12163 (Prokaryotes > Bacteria > Enterobacteria > Erwinia)
Genes are placed on KEGG's reference pathway by orthology. The organism may not use every step.
Class: Metabolism > Amino acid metabolism

## Histidine biosynthesis, PRPP => histidine (module M00026, complete in this genome)
1) 5-Phospho-alpha-D-ribose 1-diphosphate <=> 1-(5-Phospho-D-ribosyl)-ATP. 1-(5-Phospho-D-ribosyl)-ATP + Diphosphate <=> ATP + 5-Phospho-alpha-D-ribose 1-diphosphate (R01071, EC 2.4.2.17). Catalysed by ATP phosphoribosyltransferase: hisG (EPYR_01514).
2) 1-(5-Phospho-D-ribosyl)-ATP => Phosphoribosyl-AMP. 1-(5-Phospho-D-ribosyl)-ATP + H2O <=> Phosphoribosyl-AMP + Diphosphate (R04035, EC 3.6.1.31). Catalysed by phosphoribosyl-AMP cyclohydrolase / phosphoribosyl-ATP pyrophosphohydrolase: hisI (EPYR_01507).
3) Phosphoribosyl-AMP => 5-(5-Phospho-D-ribosylaminoformimino)-1-(5-phosphoribosyl)-imidazole-4-carboxamide. Phosphoribosyl-AMP + H2O <=> 5-(5-Phospho-D-ribosylaminoformimino)-1-(5-phosphoribosyl)-imidazole-4-carboxamide (R04037, EC 3.5.4.19). Catalysed by phosphoribosyl-AMP cyclohydrolase / phosphoribosyl-ATP pyrophosphohydrolase: hisI.
4) 5-(5-Phospho-D-ribosylaminoformimino)-1-(5-phosphoribosyl)-imidazole-4-carboxamide <=> N-(5'-Phospho-D-1'-ribulosylformimino)-5-amino-1-(5''-phospho-D-ribosyl)-4-imidazolecarboxamide (R04640, EC 5.3.1.16). Catalysed by phosphoribosylformimino-5-aminoimidazole carboxamide ribotide isomerase: hisA (EPYR_01509).
5) N-(5'-Phospho-D-1'-ribulosylformimino)-5-amino-1-(5''-phospho-D-ribosyl)-4-imidazolecarboxamide => D-erythro-1-(Imidazol-4-yl)glycerol 3-phosphate. N-(5'-Phospho-D-1'-ribulosylformimino)-5-amino-1-(5''-phospho-D-ribosyl)-4-imidazolecarboxamide + L-Glutamine <=> D-erythro-1-(Imidazol-4-yl)glycerol 3-phosphate + 1-(5'-Phosphoribosyl)-5-amino-4-imidazolecarboxamide + L-Glutamate (R04558, EC 4.3.2.10). Catalysed by imidazole glycerol-phosphate synthase subunit HisF: hisF (EPYR_01508); imidazole glycerol-phosphate synthase subunit HisH: hisH (EPYR_01510).
6) D-erythro-1-(Imidazol-4-yl)glycerol 3-phosphate => 3-(Imidazol-4-yl)-2-oxopropyl phosphate. D-erythro-1-(Imidazol-4-yl)glycerol 3-phosphate <=> 3-(Imidazol-4-yl)-2-oxopropyl phosphate + H2O (R03457, EC 4.2.1.19). Catalysed by imidazoleglycerol-phosphate dehydratase / histidinol-phosphatase: hisB (EPYR_01511).
7) 3-(Imidazol-4-yl)-2-oxopropyl phosphate <=> L-Histidinol phosphate. L-Histidinol phosphate + 2-Oxoglutarate <=> 3-(Imidazol-4-yl)-2-oxopropyl phosphate + L-Glutamate (R03243, EC 2.6.1.9). Catalysed by histidinol-phosphate aminotransferase: hisC (EPYR_01512).
8) L-Histidinol phosphate => L-Histidinol. L-Histidinol phosphate + H2O <=> L-Histidinol + Orthophosphate (R03013, EC 3.1.3.15). Catalysed by imidazoleglycerol-phosphate dehydratase / histidinol-phosphatase: hisB.
9) L-Histidinol => L-Histidinal. L-Histidinol + NAD+ <=> L-Histidinal + NADH + H+ (R03012, EC 1.1.1.23). Catalysed by histidinol dehydrogenase: hisD (EPYR_01513).
10) L-Histidinal => L-Histidine. L-Histidinal + H2O + NAD+ <=> L-Histidine + NADH + H+ (R01163, EC 1.1.1.23). Catalysed by histidinol dehydrogenase: hisD.

## Histidine degradation, histidine => N-formiminoglutamate => glutamate (module M00045, complete in this genome)
1) L-Histidine => Urocanate. L-Histidine <=> Urocanate + Ammonia (R01168, EC 4.3.1.3). Catalysed by histidine ammonia-lyase: hutH (EPYR_02546).
2) Urocanate => 4-Imidazolone-5-propanoate. 4-Imidazolone-5-propanoate <=> Urocanate + H2O (R02914, EC 4.2.1.49). Catalysed by urocanate hydratase: hutU (EPYR_02547).
3) 4-Imidazolone-5-propanoate => N-Formimino-L-glutamate. 4-Imidazolone-5-propanoate + H2O <=> N-Formimino-L-glutamate (R02288, EC 3.5.2.7). Catalysed by imidazolonepropionase: hutI (EPYR_02542).
4) N-Formimino-L-glutamate => N-Formyl-L-glutamate. N-Formimino-L-glutamate + H2O <=> N-Formyl-L-glutamate + Ammonia (R02286, EC 3.5.3.13). Catalysed by formimidoylglutamate deiminase: hutF (EPYR_02543).
5) N-Formyl-L-glutamate => L-Glutamate. N-Formyl-L-glutamate + H2O <=> Formate + L-Glutamate (R00525, EC 3.5.1.68). Catalysed by N-formylglutamate deformylase: hutG (EPYR_02541).

## Further reactions
  L-Glutamate + L-Cysteine => gamma-L-Glutamyl-L-cysteine. ATP + L-Glutamate + L-Cysteine <=> ADP + Orthophosphate + gamma-L-Glutamyl-L-cysteine (R00894, EC 6.3.2.2). Catalysed by glutamate---cysteine ligase: gshA (EPYR_03028).

## Modules complete in this genome
  Histidine biosynthesis, PRPP => histidine (M00026)
  Histidine degradation, histidine => N-formiminoglutamate => glutamate (M00045)
